A KEGG organism pathway
Organism: Mytilus californianus (California mussel) (Eukaryotes > Animals > other Protostomes > Mollusks)
The steps and any description are KEGG's general ones. This genome's genes are matched to them by orthology.

Reaction sequence 1:
1) Choline => Betaine aldehyde. Choline + Acceptor <=> Betaine aldehyde + Reduced acceptor (R01025, EC 1.1.99.1). Catalysed by choline dehydrogenase: 127701546, 127724846. Alternatively: Choline + Oxygen + 2 Reduced ferredoxin + 2 H+ <=> Betaine aldehyde + 2 H2O + 2 Oxidized ferredoxin (R07409, EC 1.14.15.7). Catalysed by choline monooxygenase: 127711625.
2) Betaine aldehyde => Betaine. Betaine aldehyde + NAD+ + H2O <=> Betaine + NADH + 2 H+ (R02565, EC 1.2.1.8). Catalysed by aldehyde dehydrogenase family 7 member A1: 127735160. Alternatively: Betaine aldehyde + NADP+ + H2O <=> Betaine + NADPH + 2 H+ (R02566, EC 1.2.1.8). Catalysed by aldehyde dehydrogenase family 7 member A1: 127735160.

Reaction sequence 2:
1) 3-Phospho-D-glycerate <=> 3-Phosphonooxypyruvate. 3-Phospho-D-glycerate + NAD+ <=> 3-Phosphonooxypyruvate + NADH + H+ (R01513, EC 1.1.1.95). Catalysed by D-3-phosphoglycerate dehydrogenase / 2-oxoglutarate reductase: 127731211.
2) 3-Phosphonooxypyruvate <=> O-Phospho-L-serine. O-Phospho-L-serine + 2-Oxoglutarate <=> 3-Phosphonooxypyruvate + L-Glutamate (R04173, EC 2.6.1.52). Catalysed by phosphoserine aminotransferase: 127699825.
3) O-Phospho-L-serine => L-Serine. O-Phospho-L-serine + H2O <=> L-Serine + Orthophosphate (R00582, EC 3.1.3.3). Catalysed by phosphoserine phosphatase: 127726953.

Reaction sequence 3:
1) Glycine + Lipoylprotein <=> [Protein]-S8-aminomethyldihydrolipoyllysine + CO2 (R03425, EC 1.4.4.2). Catalysed by glycine cleavage system P protein (glycine dehydrogenase): 127705496.
2) [Protein]-S8-aminomethyldihydrolipoyllysine + Tetrahydrofolate <=> Dihydrolipoylprotein + 5,10-Methylenetetrahydrofolate + Ammonia (R04125, EC 2.1.2.10). Catalysed by glycine cleavage system T protein (aminomethyltransferase): 127724029.
3) Dihydrolipoylprotein => Lipoylprotein. Dihydrolipoylprotein + NAD+ <=> Lipoylprotein + NADH + H+ (R03815, EC 1.8.1.4). Catalysed by dihydrolipoyl dehydrogenase: 127702260.
4) From the substrate of step 2: Glycine + Tetrahydrofolate => Ammonia + 5,10-Methylenetetrahydrofolate. Glycine + Tetrahydrofolate + NAD+ <=> 5,10-Methylenetetrahydrofolate + Ammonia + CO2 + NADH + H+ (R01221, EC 1.4.1.27). Catalysed by glycine cleavage system P protein (glycine dehydrogenase): 127705496; dihydrolipoyl dehydrogenase: 127702260; glycine cleavage system T protein (aminomethyltransferase): 127724029; glycine cleavage system H protein: 127703195.

Reaction sequence 4:
1) L-Serine + L-Homocysteine => L-Cystathionine. L-Serine + L-Homocysteine <=> L-Cystathionine + H2O (R01290, EC 4.2.1.22). Catalysed by cystathionine beta-synthase: 127700556.
2) L-Cystathionine <=> L-Cysteine. L-Cystathionine + H2O <=> L-Cysteine + Ammonia + 2-Oxobutanoate (R01001, EC 4.4.1.1). Catalysed by cystathionine gamma-lyase: 127725904.

Reaction sequence 5 (genes listed for only part of it):
1) Betaine => N,N-Dimethylglycine. Reaction R13016. No gene is listed for this step.
2) N,N-Dimethylglycine => Sarcosine. Reaction R01564 or R01565 or R13028. No gene is listed for this step.
3) Sarcosine => Glycine. Sarcosine + H2O + Oxygen <=> Glycine + Formaldehyde + Hydrogen peroxide (R00610, EC 1.5.3.1). Catalysed by sarcosine oxidase / L-pipecolate oxidase: 127736453, 127736474, 127736492.
4) Glycine <=> L-Serine. 5,10-Methylenetetrahydrofolate + Glycine + H2O <=> Tetrahydrofolate + L-Serine (R00945, EC 2.1.2.1). Catalysed by glycine hydroxymethyltransferase: 127708574, 127728207.
5) L-Serine => Pyruvate. L-Serine <=> Pyruvate + Ammonia (R00220, EC 4.3.1.17, 4.3.1.19). Catalysed by threonine dehydratase: 127727996; L-serine/L-threonine ammonia-lyase: 127736676.

Further reactions:
  Betaine => N,N-Dimethylglycine. Betaine + L-Homocysteine <=> N,N-Dimethylglycine + L-Methionine (R02821, EC 2.1.1.5). Catalysed by betaine-homocysteine S-methyltransferase: 127736458.
  L-Threonine <=> Glycine. L-Threonine <=> Glycine + Acetaldehyde (R00751, EC 4.1.2.48). Catalysed by threonine aldolase: 127709963.
  Glycine => Glyoxylate. Glycine + H2O + Oxygen <=> Glyoxylate + Ammonia + Hydrogen peroxide (R00366, EC 1.4.3.3). Catalysed by D-amino-acid oxidase: 127727017, 127727018.
  Glycine <=> L-2-Amino-3-oxobutanoic acid. Acetyl-CoA + Glycine <=> CoA + L-2-Amino-3-oxobutanoic acid (R00371, EC 2.3.1.29). Catalysed by glycine C-acetyltransferase: 127704662.
  Aminoacetone => Methylglyoxal. Aminoacetone + H2O + Oxygen <=> Methylglyoxal + Ammonia + Hydrogen peroxide (R02529, EC 1.4.3.4). Catalysed by monoamine oxidase: 127698272, 127709994, 127727857.
  Glycine <=> Glyoxylate. Glycine + 2-Oxoglutarate <=> Glyoxylate + L-Glutamate (R00372, EC 2.6.1.44). Catalysed by alanine-glyoxylate transaminase / (R)-3-amino-2-methylpropionate-pyruvate transaminase: 127702387; alanine-glyoxylate transaminase / serine-glyoxylate transaminase / serine-pyruvate transaminase: 127720154.
  Glycine => Guanidinoacetate. L-Arginine + Glycine <=> L-Ornithine + Guanidinoacetate (R00565, EC 2.1.4.1). Catalysed by glycine amidinotransferase: 127720506, 127730451.
  Glycine <=> L-Allothreonine. L-Allothreonine <=> Glycine + Acetaldehyde (R06171, EC 4.1.2.48). Catalysed by threonine aldolase: 127709963.
  L-Threonine => 2-Oxobutanoate. L-Threonine <=> 2-Oxobutanoate + Ammonia (R00996, EC 4.3.1.19). Catalysed by threonine dehydratase: 127727996; L-serine/L-threonine ammonia-lyase: 127736676.
  L-Threonine => L-2-Amino-3-oxobutanoic acid. L-Threonine + NAD+ <=> L-2-Amino-3-oxobutanoic acid + NADH + H+ (R01465, EC 1.1.1.103). Catalysed by threonine 3-dehydrogenase: 127712383.
  L-Serine <=> Hydroxypyruvate. L-Serine + Pyruvate <=> Hydroxypyruvate + L-Alanine (R00585, EC 2.6.1.51). Catalysed by alanine-glyoxylate transaminase / serine-glyoxylate transaminase / serine-pyruvate transaminase: 127720154.
  L-Serine <=> Glycine. L-Serine + Glyoxylate <=> Hydroxypyruvate + Glycine (R00588, EC 2.6.1.45). Catalysed by alanine-glyoxylate transaminase / serine-glyoxylate transaminase / serine-pyruvate transaminase: 127720154.
  L-Serine <=> D-Serine (R00589, EC 5.1.1.18). Catalysed by serine racemase: 127710703, 127712023, 127712379, 127713037.
  D-Serine <=> Pyruvate. D-Serine <=> Pyruvate + Ammonia (R00221, EC 4.3.1.18). Catalysed by D-serine ammonia-lyase: 127727872.
  L-Serine => L-Cysteine. L-Serine + Hydrogen sulfide <=> L-Cysteine + H2O (R00891, EC 4.2.1.22). Catalysed by cystathionine beta-synthase: 127700556.
  D-Glycerate <=> Hydroxypyruvate. D-Glycerate + NAD+ <=> Hydroxypyruvate + NADH + H+ (R01388, EC 1.1.1.81). Catalysed by glyoxylate/hydroxypyruvate reductase: 127715663, 127717927, 127719484, 127719486.
  D-Glycerate <=> Hydroxypyruvate. D-Glycerate + NADP+ <=> Hydroxypyruvate + NADPH + H+ (R01392, EC 1.1.1.79, 1.1.1.81). Catalysed by glyoxylate/hydroxypyruvate reductase: 127715663, 127717927, 127719484, 127719486.
  D-Glycerate => 2-Phospho-D-glycerate. D-Glycerate + ATP <=> 2-Phospho-D-glycerate + ADP (R08572, EC 2.7.1.165). Catalysed by glycerate 2-kinase: 127731157.
  2-Phospho-D-glycerate <=> 3-Phospho-D-glycerate (R01518, EC 5.4.2.11). Catalysed by 2,3-bisphosphoglycerate-dependent phosphoglycerate mutase: 127735324.

The pathway described above: Glycine, serine and threonine metabolism - Mytilus californianus (California mussel)
KEGG pathway mcaf00260
Class: Metabolism > Amino acid metabolism

Modules complete in this genome:
  Serine biosynthesis, glycerate-3P => serine (M00020)
  Cysteine biosynthesis, homocysteine + serine => cysteine (M00338)
  Betaine biosynthesis, choline => betaine (M00555)
  Glycine cleavage system (M00621)
